Starch and sucrose metabolism - Lactobacillus jensenii
KEGG pathway lje00500
Organism: Lactobacillus jensenii (Prokaryotes > Bacteria > Bacilli > Lactobacillus)
The steps and any description are KEGG's general ones. This genome's genes are matched to them by orthology.
Class: Metabolism > Carbohydrate metabolism

Reactions
  D-Glucose 1-phosphate => UDP-glucose. UTP + D-Glucose 1-phosphate <=> Diphosphate + UDP-glucose (R00289, EC 2.7.7.9). Catalysed by UTP--glucose-1-phosphate uridylyltransferase: BUE77_02935.
  D-Glucose 1-phosphate <=> D-Glucose 6-phosphate (R08639, EC 5.4.2.2). Catalysed by phosphoglucomutase: BUE77_03225.
  beta-D-Glucose 1-phosphate <=> D-Glucose 6-phosphate (R11310, EC 5.4.2.6). Catalysed by beta-phosphoglucomutase: BUE77_01140.
  D-Glucose 6-phosphate <=> D-Fructose 6-phosphate (R00771, EC 5.3.1.9). Catalysed by glucose-6-phosphate isomerase: pgi (BUE77_06130).
  alpha,alpha'-Trehalose 6-phosphate => D-Glucose + D-Glucose 6-phosphate. H2O + alpha,alpha'-Trehalose 6-phosphate <=> D-Glucose + D-Glucose 6-phosphate (R00837, EC 3.2.1.122, 3.2.1.93). Catalysed by trehalose-6-phosphate hydrolase: BUE77_01355; maltose-6'-phosphate glucosidase: BUE77_07930.
  alpha,alpha-Trehalose => alpha,alpha'-Trehalose 6-phosphate. alpha,alpha-Trehalose + Protein N(pi)-phospho-L-histidine <=> alpha,alpha'-Trehalose 6-phosphate + Protein histidine (R02780, EC 2.7.1.201). Catalysed by sugar PTS system EIIA component: BUE77_07910.
  Cellobiose => 6-Phospho-beta-D-glucosyl-(1,4)-D-glucose. Protein N(pi)-phospho-L-histidine + Cellobiose <=> Protein histidine + 6-Phospho-beta-D-glucosyl-(1,4)-D-glucose (R11172, EC 2.7.1.205). Catalysed by cellobiose PTS system EIIA component: BUE77_00690; cellobiose PTS system EIIB component: BUE77_00695; cellobiose PTS system EIIC component: BUE77_00685, BUE77_05275, BUE77_05045, BUE77_01050, BUE77_02880.
  6-Phospho-beta-D-glucosyl-(1,4)-D-glucose => D-Glucose 6-phosphate + D-Glucose. 6-Phospho-beta-D-glucosyl-(1,4)-D-glucose + H2O <=> D-Glucose + D-Glucose 6-phosphate (R00839, EC 3.2.1.86). Catalysed by 6-phospho-beta-glucosidase: BUE77_04080, BUE77_00715, BUE77_05280, BUE77_07965.
  Starch <=> Dextrin + Maltose (R02112, EC 3.2.1.133). Catalysed by cyclomaltodextrinase / maltogenic alpha-amylase / neopullulanase: BUE77_01130.
  Maltose => D-Glucose. Maltose + H2O <=> 2 D-Glucose (R00028, EC 3.2.1.20). Catalysed by alpha-glucosidase: BUE77_01125.
  Maltose => D-Glucose + beta-D-Glucose 1-phosphate. Maltose + Orthophosphate <=> D-Glucose + beta-D-Glucose 1-phosphate (R01555, EC 2.4.1.8). Catalysed by maltose phosphorylase: BUE77_01135.
  Maltose => Maltose 6'-phosphate. Protein N(pi)-phospho-L-histidine + Maltose <=> Protein histidine + Maltose 6'-phosphate (R04111, EC 2.7.1.208). Catalysed by alpha-glucoside PTS system EIICB component: BUE77_07925; sugar PTS system EIIA component: BUE77_07910.
  Maltose 6'-phosphate => D-Glucose + D-Glucose 6-phosphate. H2O + Maltose 6'-phosphate <=> D-Glucose + D-Glucose 6-phosphate (R00838, EC 3.2.1.122). Catalysed by maltose-6'-phosphate glucosidase: BUE77_07930.
  Cyclomaltodextrin => Maltodextrin. Cyclomaltodextrin + H2O <=> Maltodextrin (R03122, EC 3.2.1.54). Catalysed by cyclomaltodextrinase / maltogenic alpha-amylase / neopullulanase: BUE77_01130.
  Maltodextrin => Maltose. Maltodextrin + H2O <=> Maltose (R11262, EC 3.2.1.133). Catalysed by cyclomaltodextrinase / maltogenic alpha-amylase / neopullulanase: BUE77_01130.
  Sucrose => D-Glucose + D-Fructose. Sucrose + H2O <=> D-Fructose + D-Glucose (R00801, EC 3.2.1.20, 3.2.1.26). Catalysed by alpha-glucosidase: BUE77_01125; beta-fructofuranosidase: BUE77_00380, BUE77_03815.
  D-Fructose => D-Fructose 6-phosphate. ATP + D-Fructose <=> ADP + D-Fructose 6-phosphate (R00760, EC 2.7.1.4). Catalysed by fructokinase: BUE77_07900.
  Sucrose <=> D-Fructose + D-Glucose 1-phosphate. Sucrose + Orthophosphate <=> D-Fructose + D-Glucose 1-phosphate (R00803, EC 2.4.1.7). Catalysed by sucrose phosphorylase: BUE77_06875.
  Sucrose => Sucrose 6-phosphate. Sucrose + Protein N(pi)-phospho-L-histidine <=> Sucrose 6-phosphate + Protein histidine (R00811, EC 2.7.1.211). Catalysed by sucrose PTS system EIIBCA or EIIBC component: BUE77_06810, BUE77_03820.
  Sucrose 6-phosphate => D-Fructose + D-Glucose 6-phosphate. Sucrose 6-phosphate + H2O <=> D-Fructose + D-Glucose 6-phosphate (R03921, EC 3.2.1.26). Catalysed by beta-fructofuranosidase: BUE77_00380, BUE77_03815.
